MapMan bin: Protein homeostasis > ubiquitin-proteasome system > 26S proteasome > 19S regulatory particle > non-ATPase components > regulatory component RPN9
Species: Marchantia polymorpha
Database: MapMan bin assignment (PLAZA 5.0)
Identifier: 19.2.5.2.2.8
Parent bin: Protein homeostasis > ubiquitin-proteasome system > 26S proteasome > 19S regulatory particle > non-ATPase components

Genes assigned to this bin (1):
- Mapoly0083s0033
